7,8-dihydroneopterin triphosphate biosynthesis in Solimonas terrae

Class: Cofactor biosynthesis. Proteins placed by automatic annotation (unreviewed entries).

Sub-pathway: 7,8-dihydroneopterin triphosphate from GTP
Step 1 of 1: GTP cyclohydrolase I (EC 3.5.4.16). Genes: folE (G7Y85_09625, A0A6M2BRZ0)
  GTP + H2O = 7,8-dihydroneopterin 3'-triphosphate + formate + H(+) [RHEA:17473]
